Organism: Allium sativum
Source: MapMan bin assignment (PLAZA 5.0)

Subgroup 1 (4):
Asa1G04347, Asa2G02600, Asa4G00453, Asa6G00865

Subgroup 2 (61):
Asa0G00241, Asa0G00285, Asa0G03491, Asa0G03778, Asa0G04140, Asa1G00327, Asa1G00399, Asa1G03037, Asa1G03299, Asa1G04232, Asa2G02911, Asa2G03099, Asa2G05835, Asa3G00091, Asa3G00099, Asa3G02467, Asa4G01165, Asa4G01826, Asa4G01831, Asa4G02561, Asa4G02995, Asa4G02997, Asa4G03002, Asa4G04431, Asa5G02042,
Asa5G03431, Asa5G04030, Asa6G00316, Asa6G00321, Asa6G00397, Asa6G00749, Asa6G01048, Asa6G01055, Asa6G01299, Asa6G02048, Asa6G02968, Asa6G03719, Asa6G04104, Asa6G05680, Asa6G06075, Asa6G06282, Asa6G07116, Asa7G01445, Asa7G02883, Asa7G04879, Asa7G05343, Asa7G05345, Asa7G05348, Asa7G05351, Asa7G07177,
Asa8G00498, Asa8G00499, Asa8G01001, Asa8G01011, Asa8G01443, Asa8G01648, Asa8G02137, Asa8G02999, Asa8G03594, Asa8G03960, Asa8G05912

Subgroup 3 (2):
Asa7G04861, Asa7G04826

MapMan bin: Protein homeostasis > ubiquitin-proteasome system > ubiquitin-fold protein conjugation > Cullin-based ubiquitylation complexes > SKP1-CUL1-FBX (SCF) E3 ubiquitin ligase complexes > F-BOX substrate adaptor activities
Identifier: 19.2.2.8.1.4
Parent bin: Protein homeostasis > ubiquitin-proteasome system > ubiquitin-fold protein conjugation > Cullin-based ubiquitylation complexes > SKP1-CUL1-FBX (SCF) E3 ubiquitin ligase complexes
Child terms with annotated genes: Protein homeostasis > ubiquitin-proteasome system > ubiquitin-fold protein conjugation > Cullin-based ubiquitylation complexes > SKP1-CUL1-FBX (SCF) E3 ubiquitin ligase complexes > F-BOX substrate adaptor activities > substrate adaptor (EDL) (4); Protein homeostasis > ubiquitin-proteasome system > ubiquitin-fold protein conjugation > Cullin-based ubiquitylation complexes > SKP1-CUL1-FBX (SCF) E3 ubiquitin ligase complexes > F-BOX substrate adaptor activities > substrate adaptor (FBX) (61); Protein homeostasis > ubiquitin-proteasome system > ubiquitin-fold protein conjugation > Cullin-based ubiquitylation complexes > SKP1-CUL1-FBX (SCF) E3 ubiquitin ligase complexes > F-BOX substrate adaptor activities > substrate adaptor (RAE-like) (2)
